Organism: Brumicola pallidula DSM 14239 = ACAM 615. Proteins placed by automatic annotation (unreviewed entries).

Member: glucose-1-phosphate adenylyltransferase (EC 2.7.7.27). Genes: glgC (GPAL_2667, K6YZY1), glgC2 (GPAL_3795, K7A572)
  alpha-D-glucose 1-phosphate + ATP + H(+) = ADP-alpha-D-glucose + diphosphate [RHEA:12120]
Member: starch synthase (EC 2.4.1.21). Genes: glgA (GPAL_3961, K6Z3M5)
  [(1->4)-alpha-D-glucosyl](n) + ADP-alpha-D-glucose = [(1->4)-alpha-D-glucosyl](n+1) + ADP + H(+) [RHEA:18189]
Other members. Genes: glgB (GPAL_1429, K6YWH6)

Pathway: glycogen biosynthesis (glycan biosynthesis) in Brumicola pallidula DSM 14239 = ACAM 615.
